# Benzoate degradation - Streptomyces nigrescens
KEGG pathway snig00362
Organism: Streptomyces nigrescens (Prokaryotes > Bacteria > Actinomycetota > Streptomyces)
Projected from a reference pathway through KEGG orthologs, so not all of it need apply to this organism.
Class: Metabolism > Xenobiotics biodegradation and metabolism

Reactions
2-Oxo-2,3-dihydrofuran-5-acetate => 3-Oxoadipate. 2-Oxo-2,3-dihydrofuran-5-acetate + H2O <=> 3-Oxoadipate (R02991, EC 3.1.1.24). Catalysed by 3-oxoadipate enol-lactonase / 4-carboxymuconolactone decarboxylase: HEK616_48200, HEK616_49720.
Cyclohexane-1-carboxylate => trans-4-Hydroxycyclohexanecarboxylate. Cyclohexane-1-carboxylate + 2 Reduced ferredoxin + Oxygen + 2 H+ <=> trans-4-Hydroxycyclohexanecarboxylate + 2 Oxidized ferredoxin + H2O (R13327, EC 1.14.15.40). Catalysed by 3-phenylpropionate/trans-cinnamate dioxygenase ferredoxin reductase component: HEK616_09590, HEK616_13900.
2-Hydroxy-2,4-pentadienoate => 4-Hydroxy-2-oxopentanoate. 2-Hydroxy-2,4-pentadienoate + H2O <=> 4-Hydroxy-2-oxopentanoate (R02601, EC 4.2.1.80). Catalysed by 2-keto-4-pentenoate hydratase: hsaE (HEK616_31350).
4-Hydroxy-2-oxopentanoate => Acetaldehyde + Pyruvate. Acetaldehyde + Pyruvate <=> 4-Hydroxy-2-oxopentanoate (R00750, EC 4.1.3.39). Catalysed by 4-hydroxy 2-oxovalerate aldolase: HEK616_31370.
Acetaldehyde <=> Acetyl-CoA. Acetaldehyde + CoA + NAD+ <=> Acetyl-CoA + NADH + H+ (R00228, EC 1.2.1.10). Catalysed by acetaldehyde dehydrogenase: HEK616_31360.
2-Hydroxymuconate <=> gamma-Oxalocrotonate (R03966, EC 5.3.2.6). Catalysed by 4-oxalocrotonate tautomerase: HEK616_49100, HEK616_75840.
3-Oxoadipyl-CoA => Succinyl-CoA + Acetyl-CoA. Succinyl-CoA + Acetyl-CoA <=> CoA + 3-Oxoadipyl-CoA (R00829, EC 2.3.1.16). Catalysed by acetyl-CoA acyltransferase: HEK616_50640, HEK616_11810.
3,4-Dihydroxybenzoate => 3-Carboxy-cis,cis-muconate. 3,4-Dihydroxybenzoate + Oxygen <=> 3-Carboxy-cis,cis-muconate (R01631, EC 1.13.11.3). Catalysed by protocatechuate 3,4-dioxygenase, alpha subunit: HEK616_49740; protocatechuate 3,4-dioxygenase, beta subunit: HEK616_49750.
3-Carboxy-cis,cis-muconate => 2-Carboxy-2,5-dihydro-5-oxofuran-2-acetate. 2-Carboxy-2,5-dihydro-5-oxofuran-2-acetate <=> 3-Carboxy-cis,cis-muconate (R03307, EC 5.5.1.2). Catalysed by 3-carboxy-cis,cis-muconate cycloisomerase: HEK616_49730.
2-Carboxy-2,5-dihydro-5-oxofuran-2-acetate <=> 2-Oxo-2,3-dihydrofuran-5-acetate. 2-Carboxy-2,5-dihydro-5-oxofuran-2-acetate <=> 2-Oxo-2,3-dihydrofuran-5-acetate + CO2 (R03470, EC 4.1.1.44). Catalysed by 4-carboxymuconolactone decarboxylase: pcaC (HEK616_78730); 3-oxoadipate enol-lactonase / 4-carboxymuconolactone decarboxylase: HEK616_48200, HEK616_49720.
4-Hydroxybenzoate <=> 3,4-Dihydroxybenzoate. 4-Hydroxybenzoate + Oxygen + NADPH + H+ <=> 3,4-Dihydroxybenzoate + NADP+ + H2O (R01298, EC 1.14.13.2). Catalysed by p-hydroxybenzoate 3-monooxygenase: HEK616_22400, HEK616_49710.
3-Hydroxypimeloyl-CoA => 3-Oxopimeloyl-CoA. 3-Hydroxypimeloyl-CoA + NAD+ <=> 3-Oxopimeloyl-CoA + NADH + H+ (R05305, EC 1.1.1.35). Catalysed by 3-hydroxyacyl-CoA dehydrogenase / enoyl-CoA hydratase / 3-hydroxybutyryl-CoA epimerase: HEK616_45960.
3-Oxopimeloyl-CoA => Glutaryl-CoA. 3-Oxopimeloyl-CoA + CoA <=> Glutaryl-CoA + Acetyl-CoA (R05586, EC 2.3.1.16). Catalysed by acetyl-CoA acyltransferase: HEK616_50640, HEK616_11810.
Glutaryl-CoA => Crotonoyl-CoA. Glutaryl-CoA + Electron-transferring flavoprotein <=> Crotonoyl-CoA + Reduced electron-transferring flavoprotein + CO2 (R02488, EC 1.3.8.6). Catalysed by glutaryl-CoA dehydrogenase: HEK616_17510, gcdH (HEK616_44420).
Crotonoyl-CoA => (S)-3-Hydroxybutanoyl-CoA. (S)-3-Hydroxybutanoyl-CoA <=> Crotonoyl-CoA + H2O (R03026, EC 4.2.1.17). Catalysed by enoyl-CoA hydratase: HEK616_56290; 3-hydroxyacyl-CoA dehydrogenase / enoyl-CoA hydratase / 3-hydroxybutyryl-CoA epimerase: HEK616_45960.
(S)-3-Hydroxybutanoyl-CoA => Acetoacetyl-CoA. (S)-3-Hydroxybutanoyl-CoA + NADP+ <=> Acetoacetyl-CoA + NADPH + H+ (R01976, EC 1.1.1.157). Catalysed by 3-hydroxybutyryl-CoA dehydrogenase: HEK616_57020, HEK616_70170, HEK616_19680, HEK616_46990.
Acetoacetyl-CoA => Acetyl-CoA. 2 Acetyl-CoA <=> CoA + Acetoacetyl-CoA (R00238, EC 2.3.1.16, 2.3.1.9). Catalysed by acetyl-CoA C-acetyltransferase: HEK616_02770, HEK616_11600, HEK616_56870, atoB_1 (HEK616_23270), atoB_2 (HEK616_31210), HEK616_45970; acetyl-CoA acyltransferase: HEK616_50640, HEK616_11810.
3-Hydroxybenzoate => 2,5-Dihydroxybenzoate. 3-Hydroxybenzoate + Oxygen + NADH + H+ <=> 2,5-Dihydroxybenzoate + NAD+ + H2O (R02589, EC 1.14.13.24). Catalysed by 3-hydroxybenzoate 6-monooxygenase: HEK616_55530.

Compounds on the reference map, across all species
Pyruvate; Acetyl-CoA; Oxaloacetate; Acetaldehyde; Catechol; Succinyl-CoA; Phenol; 4-Hydroxybenzoate; Benzoate; 2,3-Dihydroxybenzoate; 3,4-Dihydroxybenzoate; Acetoacetyl-CoA; Benzoyl-CoA; Glutaryl-CoA; Hydroquinone; 3-Hydroxybenzoate; 2-Hydroxy-2,4-pentadienoate; 2,5-Dihydroxybenzoate; 2-Hydroxymuconate semialdehyde; 3-Oxoadipate; Crotonoyl-CoA; Pimeloyl-CoA; (S)-3-Hydroxybutanoyl-CoA; 3-Carboxy-cis,cis-muconate; 2-Carboxy-2,5-dihydro-5-oxofuran-2-acetate; Benzene; Resorcinol; 2-Maleylacetate; 3-Oxoadipyl-CoA; Glutaconyl-1-CoA; cis,cis-Muconate; 2-Hydroxymuconate; 4-Methoxybenzoate; Benzene-1,2,4-triol; 4-Hydroxybenzoyl-CoA; gamma-Oxalocrotonate; 2-Oxo-2,3-dihydrofuran-5-acetate; 4-Hydroxy-2-oxopentanoate; 2-Pyrone-4,6-dicarboxylate; 3-Hydroxy-cis,cis-muconate; 4-Oxocyclohexanecarboxylate; cis-1,2-Dihydrobenzene-1,2-diol; 4-Carboxy-4-hydroxy-2-oxoadipate; (1E,3E)-4-Hydroxybuta-1,3-diene-1,2,4-tricarboxylate; trans-4-Hydroxycyclohexanecarboxylate; (1E)-4-Oxobut-1-ene-1,2,4-tricarboxylate; 3-Carboxy-2-hydroxymuconate semialdehyde; 4-Carboxy-2-hydroxymuconate semialdehyde; 3-Carboxy-2,5-dihydro-5-oxofuran-2-acetate; 2-Hydroxy-2-hydropyrone-4,6-dicarboxylate; Parapyruvate; 4-Methylene-2-oxoglutarate; (1R,6S)-1,6-Dihydroxycyclohexa-2,4-diene-1-carboxylate; Cyclohexa-1,5-diene-1-carbonyl-CoA; 2-Aminobenzenesulfonate; 3-Sulfocatechol; 3-Hydroxypimeloyl-CoA; 3-Oxopimeloyl-CoA; 6-Carboxyhex-2-enoyl-CoA; 6-Hydroxycyclohex-1-ene-1-carbonyl-CoA; Cyclohexa-2,5-diene-1-carbonyl-CoA; Cyclohexa-1,4-diene-1-carbonyl-CoA; Cyclohex-1-ene-1-carbonyl-CoA; 2-Hydroxycyclohexane-1-carbonyl-CoA; 2-Oxocyclohexane-1-carbonyl-CoA; 6-Oxocyclohex-1-ene-1-carbonyl-CoA; Cyclohexane-1-carboxylate; Cyclohexane-1-carbonyl-CoA; 5-Carboxy-2-pentenoyl-CoA; (S)-5-Oxo-2,5-dihydrofuran-2-acetate; 3,4-Didehydroadipyl-CoA; 3,4-Didehydroadipyl-CoA semialdehyde; 2,3-Epoxy-2,3-dihydrobenzoyl-CoA; 2,6-Dihydroxybenzoate; cis-4-Hydroxycyclohexane-1-carboxylate; 4-Oxocyclohex-2-ene-1-carboxylate; 4-Oxocyclohex-2,5-dienecarboxylate

Related pathways
Glycolysis / Gluconeogenesis; Citrate cycle (TCA cycle); Tyrosine metabolism; Phenylalanine metabolism; Chlorocyclohexane and chlorobenzene degradation; Aminobenzoate degradation; Folate biosynthesis
